Gluconeogenesis in Elizabethkingia argenteiflava

Class: Carbohydrate biosynthesis. Proteins placed by automatic annotation (unreviewed entries).

Member: glucose-6-phosphate isomerase (EC 5.3.1.9). Genes: pgi (GNY06_12785, A0A845PY61)
  alpha-D-glucose 6-phosphate = beta-D-fructose 6-phosphate [RHEA:11816]
Member: triose-phosphate isomerase (EC 5.3.1.1). Genes: tpiA (GNY06_11270, A0A845PYC9)
  D-glyceraldehyde 3-phosphate = dihydroxyacetone phosphate [RHEA:18585]
Member: phosphoenolpyruvate carboxykinase (ATP) (EC 4.1.1.49). Genes: pckA (GNY06_11900, A0A845PYQ2)
  oxaloacetate + ATP = phosphoenolpyruvate + ADP + CO2 [RHEA:18617]
